Organism: Zea mays
Source: MapMan bin assignment (MapMan store resource 537)

Genes assigned to this bin (1):
- LOC103638924

MapMan bin: Protein modification > phosphorylation > protein kinase (CDC7)
Identifier: 18.4.10
Parent bin: Protein modification > phosphorylation
